Organism: Aerococcus agrisoli. Proteins placed by automatic annotation (unreviewed entries).

Sub-pathway: L-histidine from 5-phospho-alpha-D-ribose 1-diphosphate
Step 1 of 9: ATP phosphoribosyltransferase (EC 2.4.2.17). Genes: EF384_03065 (A0A3N4GDZ7)
  1-(5-phospho-beta-D-ribosyl)-ATP + diphosphate = 5-phospho-alpha-D-ribose 1-diphosphate + ATP [RHEA:18473]
Step 3 of 9: phosphoribosyl-AMP cyclohydrolase (EC 3.5.4.19); phosphoribosyl-ATP diphosphatase (EC 3.6.1.31). Genes: hisI (EF384_03095, A0A3N4H763)
  1-(5-phospho-beta-D-ribosyl)-5'-AMP + H2O = 1-(5-phospho-beta-D-ribosyl)-5-[(5-phospho-beta-D-ribosylamino)methylideneamino]imidazole-4-carboxamide [RHEA:20049]
  1-(5-phospho-beta-D-ribosyl)-ATP + H2O = 1-(5-phospho-beta-D-ribosyl)-5'-AMP + diphosphate + H(+) [RHEA:22828]
Step 4 of 9: 1-(5-phosphoribosyl)-5-[(5-phosphoribosylamino)methylideneamino]imidazole-4-carboxamide isomerase (EC 5.3.1.16). Genes: hisA (EF384_03085, A0A3N4GE70)
  1-(5-phospho-beta-D-ribosyl)-5-[(5-phospho-beta-D-ribosylamino)methylideneamino]imidazole-4-carboxamide = 5-[(5-phospho-1-deoxy-D-ribulos-1-ylimino)methylamino]-1-(5-phospho-beta-D-ribosyl)imidazole-4-carboxamide [RHEA:15469]
Step 5 of 9: imidazole glycerol-phosphate synthase (EC 4.3.2.10). Genes: hisF (EF384_03090, A0A3N4GDU6)
  5-[(5-phospho-1-deoxy-D-ribulos-1-ylimino)methylamino]-1-(5-phospho-beta-D-ribosyl)imidazole-4-carboxamide + L-glutamine = D-erythro-1-(imidazol-4-yl)glycerol 3-phosphate + 5-amino-1-(5-phospho-beta-D-ribosyl)imidazole-4-carboxamide + L-glutamate + H(+) [RHEA:24793]
Step 6 of 9: imidazoleglycerol-phosphate dehydratase (EC 4.2.1.19). Genes: hisB (EF384_03080, A0A3N4GPJ5)
  D-erythro-1-(imidazol-4-yl)glycerol 3-phosphate = 3-(imidazol-4-yl)-2-oxopropyl phosphate + H2O [RHEA:11040]

Pathway: L-histidine biosynthesis (amino-acid biosynthesis) in Aerococcus agrisoli.
